Hexose metabolism in Anaerobranca californiensis DSM 14826

Class: Carbohydrate metabolism. Proteins placed by automatic annotation (unreviewed entries).

Member: aldose 1-epimerase (EC 5.1.3.3). Genes: SAMN02745227_00005 (A0A1M6K6A1)
  alpha-D-glucose = beta-D-glucose [RHEA:10264]
